# Sesquiterpenoid and triterpenoid biosynthesis - Halanaeroarchaeum sulfurireducens HSR2
KEGG pathway hsu00909
Organism: Halanaeroarchaeum sulfurireducens HSR2 (Prokaryotes > Archaea > Methanobacteriota > Halanaeroarchaeum)
The steps and any description are KEGG's general ones. This genome's genes are matched to them by orthology.
Class: Metabolism > Metabolism of terpenoids and polyketides

Reactions
trans,trans-Farnesyl diphosphate => Presqualene diphosphate. 2 trans,trans-Farnesyl diphosphate <=> Diphosphate + Presqualene diphosphate (R00702, EC 2.5.1.21). Catalysed by farnesyl-diphosphate farnesyltransferase: fdfT (HLASF_1560).
Presqualene diphosphate => Squalene. Presqualene diphosphate + NADPH + H+ <=> Diphosphate + Squalene + NADP+ (R02872, EC 2.5.1.21). Catalysed by farnesyl-diphosphate farnesyltransferase: fdfT.
